A KEGG organism pathway
Organism: Melampsora larici-populina (Eukaryotes > Fungi > Basidiomycetes > Pucciniomycetes)
Derived from the reference map by orthology, which does not show that the pathway is active here.

Interactions and regulation (reference wiring, genes placed by orthology):
- Key: -> activation, -| inhibition, => induced expression, =| repressed expression, --- binding, -+- dissociation, ..> indirect effect, -/- lost interaction, ... state change.
- MELLADRAFT_117197 [PAN2] --- MELLADRAFT_40296 [PAN3]
- MELLADRAFT_39080 [PABPC]/MELLADRAFT_79638 [PABPC] -> MELLADRAFT_40296 [PAN3] (binding/association)
- MELLADRAFT_39080 [PABPC]/MELLADRAFT_79638 [PABPC] -> MELLADRAFT_72372 [CNOT7_8]

Genes:
- MELLADRAFT_45088: hypothetical protein [K12584; EC 3.6.1.59]
- MELLADRAFT_37939: hypothetical protein [K07573]
- MELLADRAFT_27578: hypothetical protein [K03679]
- MELLADRAFT_29054: hypothetical protein [K03681]
- MELLADRAFT_70820: hypothetical protein [K12586]
- MELLADRAFT_105134: hypothetical protein [K12587]
- MELLADRAFT_68277: hypothetical protein [K12589]
- MELLADRAFT_68249: hypothetical protein [K11600]
- MELLADRAFT_109732: hypothetical protein [K12590]
- MELLADRAFT_33545: hypothetical protein [K03678]
- MELLADRAFT_115680: hypothetical protein [K03514; EC 2.7.7.19]
- MELLADRAFT_101315: hypothetical protein [K12597]
- MELLADRAFT_111500: hypothetical protein [K12598; EC 5.6.2.6]
- MELLADRAFT_36552: hypothetical protein [K12599; EC 5.6.2.6]
- MELLADRAFT_87842: hypothetical protein [K12600]
- MELLADRAFT_46528: hypothetical protein [K12603; EC 3.1.13.4]
- MELLADRAFT_117315: hypothetical protein [K12604]
- MELLADRAFT_44583: hypothetical protein [K12605]
- MELLADRAFT_45592: hypothetical protein [K12580]
- MELLADRAFT_87505: hypothetical protein [K10643; EC 2.3.2.27]
- MELLADRAFT_72372: hypothetical protein [K12581]
- MELLADRAFT_28229: hypothetical protein [K12606]
- MELLADRAFT_93120: hypothetical protein [K12608]
- MELLADRAFT_77840: hypothetical protein [K12609]
- MELLADRAFT_39080: hypothetical protein [K13126]
- MELLADRAFT_79638: hypothetical protein [K13126]
- MELLADRAFT_117197: PAB-dependent poly(A)-specific ribonuclease subunit [K12571; EC 3.1.13.4]
- MELLADRAFT_40296: hypothetical protein [K12572]
- MELLADRAFT_50842: hypothetical protein [K12613; EC 3.6.1.62]
- MELLADRAFT_46659: hypothetical protein [K12614; EC 5.6.2.7]
- MELLADRAFT_76364: hypothetical protein [K12615]
- MELLADRAFT_117676: hypothetical protein [K12617]
- MELLADRAFT_36483: hypothetical protein [K12620]
- MELLADRAFT_113458: hypothetical protein [K12621]
- MELLADRAFT_35186: hypothetical protein [K12622]
- MELLADRAFT_31042: hypothetical protein [K12623]
- MELLADRAFT_72433: hypothetical protein [K12625]
- MELLADRAFT_35470: hypothetical protein [K12626]
- MELLADRAFT_105058: hypothetical protein [K12627]
- MELLADRAFT_45638: hypothetical protein [K01689; EC 4.2.1.11]
- MELLADRAFT_118403: hypothetical protein [K00850; EC 2.7.1.11]
- MELLADRAFT_53347: hypothetical protein [K04043]
- MELLADRAFT_45251: hypothetical protein [K04077; EC 5.6.1.7]

This pathway is RNA degradation - Melampsora larici-populina.
KEGG pathway mlr03018
Class: Genetic Information Processing > Folding, sorting and degradation
